Menaquinone biosynthesis in Nocardia pseudobrasiliensis

Class: Quinol/quinone metabolism. Proteins placed by automatic annotation (unreviewed entries).

Sub-pathway: menaquinol from 1,4-dihydroxy-2-naphthoate
Step 1 of 2: 1,4-dihydroxy-2-naphthoate polyprenyltransferase (EC 2.5.1.74). Genes: menA (DFR76_104181, A0A370I6R5)
  an all-trans-polyprenyl diphosphate + 1,4-dihydroxy-2-naphthoate + H(+) = a 2-demethylmenaquinol + CO2 + diphosphate [RHEA:26478]
Step 2 of 2: demethylmenaquinone methyltransferase (EC 2.1.1.163). Genes: menG (DFR76_104202, A0A370I6T4)
  a 2-demethylmenaquinol + S-adenosyl-L-methionine = a menaquinol + S-adenosyl-L-homocysteine + H(+) [RHEA:42640]

Not placed at a step:
Member: o-succinylbenzoate synthase (EC 4.2.1.113). Genes: menC (DFR76_111116, A0A370HX89)
  (1R,6R)-6-hydroxy-2-succinyl-cyclohexa-2,4-diene-1-carboxylate = 2-succinylbenzoate + H2O [RHEA:10196]
Member: 2-succinyl-5-enolpyruvyl-6-hydroxy-3-cyclohexene-1-carboxylic-acid synthase (EC 2.2.1.9). Genes: menD (DFR76_104195, A0A370I6W1)
  isochorismate + 2-oxoglutarate + H(+) = 5-enolpyruvoyl-6-hydroxy-2-succinyl-cyclohex-3-ene-1-carboxylate + CO2 [RHEA:25593]
Member: 1,4-dihydroxy-2-naphthoyl-CoA synthase (EC 4.1.3.36). Genes: menB (DFR76_104191, A0A370I6S6)
  2-succinylbenzoyl-CoA + H(+) = 1,4-dihydroxy-2-naphthoyl-CoA + H2O [RHEA:26562]
